# One carbon pool by folate - Shewanella cyperi
KEGG pathway scyp00670
Organism: Shewanella cyperi (Prokaryotes > Bacteria > other Gammaproteobacteria > Shewanella)
Derived from the reference map by orthology, which does not show that the pathway is active here.
Only part of this genome's gene assignments is listed here.
Class: Metabolism > Metabolism of cofactors and vitamins

[Reactions]
- 5,10-Methylenetetrahydrofolate <=> 5,10-Methenyltetrahydrofolate. 5,10-Methylenetetrahydrofolate + NADP+ <=> 5,10-Methenyltetrahydrofolate + NADPH (R01220, EC 1.5.1.5). Catalysed by methylenetetrahydrofolate dehydrogenase (NADP+) / methenyltetrahydrofolate cyclohydrolase: folD (JYB88_06220).
- 5,10-Methenyltetrahydrofolate <=> 10-Formyltetrahydrofolate. 5,10-Methenyltetrahydrofolate + H2O <=> 10-Formyltetrahydrofolate + H+ (R01655, EC 3.5.4.9). Catalysed by methylenetetrahydrofolate dehydrogenase (NADP+) / methenyltetrahydrofolate cyclohydrolase: folD.
- 5-Methyltetrahydrofolate <=> Tetrahydrofolate. 5-Methyltetrahydrofolate + L-Homocysteine <=> Tetrahydrofolate + L-Methionine (R00946, EC 2.1.1.13). Catalysed by 5-methyltetrahydrofolate--homocysteine methyltransferase: metH (JYB88_14050).
- Tetrahydrofolate <=> 5,10-Methylenetetrahydrofolate. [Protein]-S8-aminomethyldihydrolipoyllysine + Tetrahydrofolate <=> Dihydrolipoylprotein + 5,10-Methylenetetrahydrofolate + Ammonia (R04125, EC 2.1.2.10). Catalysed by glycine cleavage system T protein (aminomethyltransferase): gcvT (JYB88_03480).
- 5,10-Methylenetetrahydrofolate <=> Dihydrofolate. dUMP + 5,10-Methylenetetrahydrofolate <=> Dihydrofolate + dTMP (R02101, EC 2.1.1.45). Catalysed by thymidylate synthase: thyA (JYB88_03925).
- Dihydrofolate <=> Tetrahydrofolate. Tetrahydrofolate + NAD+ <=> Dihydrofolate + NADH + H+ (R00936, EC 1.5.1.3). Catalysed by dihydrofolate reductase: folA (JYB88_03215).
- Dihydrofolate <=> Tetrahydrofolate. Tetrahydrofolate + NADP+ <=> Dihydrofolate + NADPH + H+ (R00939, EC 1.5.1.3). Catalysed by dihydrofolate reductase: folA.
- 5,10-Methylenetetrahydrofolate => 5-Methyltetrahydrofolate. 5-Methyltetrahydrofolate + NAD+ <=> 5,10-Methylenetetrahydrofolate + NADH + H+ (R07168, EC 1.5.1.54). Catalysed by methylenetetrahydrofolate reductase (NADH): metF (JYB88_15640).
- 5,10-Methenyltetrahydrofolate => Folinic acid. Folinic acid <=> 5,10-Methenyltetrahydrofolate + H2O (R02300, EC 2.1.2.10). Catalysed by glycine cleavage system T protein (aminomethyltransferase): gcvT.
- 5,10-Methenyltetrahydrofolate => Tetrahydrofolate. 5'-Phosphoribosylglycinamide + 5,10-Methenyltetrahydrofolate + H2O <=> 5'-Phosphoribosyl-N-formylglycinamide + Tetrahydrofolate (R04326, EC 2.1.2.2). Catalysed by phosphoribosylglycinamide formyltransferase 1: purN (JYB88_07245).
- 10-Formyltetrahydrofolate => Tetrahydrofolate. 10-Formyltetrahydrofolate + H2O <=> Formate + Tetrahydrofolate (R00944, EC 3.5.1.10). Catalysed by formyltetrahydrofolate deformylase: purU (JYB88_05335).
- 10-Formyltetrahydrofolate <=> Tetrahydrofolate. 10-Formyltetrahydrofolate + 5'-Phosphoribosylglycinamide <=> Tetrahydrofolate + 5'-Phosphoribosyl-N-formylglycinamide (R04325, EC 2.1.2.2). Catalysed by phosphoribosylglycinamide formyltransferase 1: purN.
- 10-Formyltetrahydrofolate <=> Tetrahydrofolate. 10-Formyltetrahydrofolate + 1-(5'-Phosphoribosyl)-5-amino-4-imidazolecarboxamide <=> Tetrahydrofolate + 1-(5'-Phosphoribosyl)-5-formamido-4-imidazolecarboxamide (R04560, EC 2.1.2.3). Catalysed by phosphoribosylaminoimidazolecarboxamide formyltransferase / IMP cyclohydrolase: purH (JYB88_01810).
- Folate => Tetrahydrofolate. Tetrahydrofolate + 2 NAD+ <=> Folate + 2 NADH + 2 H+ (R00937, EC 1.5.1.3). Catalysed by dihydrofolate reductase: folA.
- Folate => Tetrahydrofolate. Tetrahydrofolate + 2 NADP+ <=> Folate + 2 NADPH + 2 H+ (R00940, EC 1.5.1.3). Catalysed by dihydrofolate reductase: folA.
- Folate <=> Dihydrofolate. Dihydrofolate + NAD+ <=> Folate + NADH + H+ (R02235, EC 1.5.1.3). Catalysed by dihydrofolate reductase: folA.
- Folate <=> Dihydrofolate. Dihydrofolate + NADP+ <=> Folate + NADPH + H+ (R02236, EC 1.5.1.3). Catalysed by dihydrofolate reductase: folA.

[Other genes on the map]
- gcvP (JYB88_03490): glycine cleavage system P protein (glycine dehydrogenase) [K00281; EC 1.4.4.2]
- lpdA (JYB88_16355): dihydrolipoyl dehydrogenase [K00382; EC 1.8.1.4]
- gcvH (JYB88_03485): glycine cleavage system H protein [K02437]

[Modules complete in this genome]
- Tetrahydrofolate biosynthesis, GTP => THF (M00126)
- Glycine cleavage system (M00621)
